Guanine degradation in Brenneria salicis ATCC 15712 = DSM 30166

Class: Purine metabolism. Proteins placed by automatic annotation (unreviewed entries).

Sub-pathway: xanthine from guanine
Step 1 of 1: guanine deaminase (EC 3.5.4.3). Genes: DES54_11815 (A0A366I358)
  guanine + H2O + H(+) = xanthine + NH4(+) [RHEA:14665]
